Lipoprotein biosynthesis (N-acyl transfer) in Leptothrix cholodnii SP-6

Class: Protein modification. Proteins placed by automatic annotation (unreviewed entries).

Member: apolipoprotein N-acyltransferase (EC 2.3.1.269). Genes: lnt (Lcho_3832, B1Y6Q8)
  N-terminal S-1,2-diacyl-sn-glyceryl-L-cysteinyl-[lipoprotein] + a glycerophospholipid = N-acyl-S-1,2-diacyl-sn-glyceryl-L-cysteinyl-[lipoprotein] + a 2-acyl-sn-glycero-3-phospholipid + H(+) [RHEA:48228]
